Organism: Hoyosella altamirensis. Proteins placed by automatic annotation (unreviewed entries).

Sub-pathway: D-fructose 6-phosphate from N-acetylneuraminate
Step 5 of 5: glucosamine-6-phosphate deaminase (EC 3.5.99.6). Genes: nagB (FHU29_000427, A0A839RIR8)
  alpha-D-glucosamine 6-phosphate + H2O = beta-D-fructose 6-phosphate + NH4(+) [RHEA:12172]

Pathway: N-acetylneuraminate degradation (amino-sugar metabolism) in Hoyosella altamirensis.
